# Lipid metabolism > sphingolipid biosynthesis > ceramide kinase

Organism: Calamus simplicifolius
Source: MapMan bin assignment (PLAZA 5.0)

Genes assigned to this bin (2):
- CALSI_Maker00034171
- CALSI_Maker00004882

Identifier: 5.4.13
Parent bin: Lipid metabolism > sphingolipid biosynthesis
